Wybutosine-tRNA(Phe) biosynthesis in Strix nigrolineata

Class: tRNA modification. Proteins placed by automatic annotation (unreviewed entries).

Member: tRNA(Phe) 7-[(3-amino-3-carboxypropyl)-4-demethylwyosine(37)-N(4)]-methyltransferase (EC 2.1.1.282). Genes: Tyw3 (CICNIG_R13202, A0A7K8V8Y6)
  4-demethyl-7-[(3S)-3-amino-3-carboxypropyl]wyosine(37) in tRNA(Phe) + S-adenosyl-L-methionine = 7-[(3S)-3-amino-3-carboxypropyl]wyosine(37) in tRNA(Phe) + S-adenosyl-L-homocysteine + H(+) [RHEA:36635]
Member: tRNA(Phe) {7-[3-amino-3-(methoxycarbonyl)propyl]wyosine(37)-N}-methoxycarbonyltransferase (EC 2.3.1.231); tRNA(Phe) [7-(3-amino-3-carboxypropyl)wyosine(37)-O]-methyltransferase (EC 2.1.1.290). Genes: Lcmt2 (CICNIG_R02766, A0A7K8VIA9)
  7-[(3S)-(3-amino-3-methoxycarbonyl)propyl]wyosine(37) in tRNA(Phe) + S-adenosyl-L-methionine + CO2 = wybutosine(37) in tRNA(Phe) + S-adenosyl-L-homocysteine + 2 H(+) [RHEA:37119]
  7-[(3S)-3-amino-3-carboxypropyl]wyosine(37) in tRNA(Phe) + S-adenosyl-L-methionine = 7-[(3S)-(3-amino-3-methoxycarbonyl)propyl]wyosine(37) in tRNA(Phe) + S-adenosyl-L-homocysteine [RHEA:36903]
